# Thiamine metabolism - Pseudoprevotella muciniphila
KEGG pathway alq00730
Organism: Pseudoprevotella muciniphila (Prokaryotes > Bacteria > Bacteroidota > Pseudoprevotella)
Projected from a reference pathway through KEGG orthologs, so not all of it need apply to this organism.
Class: Metabolism > Metabolism of cofactors and vitamins

## Reactions
- 4-Amino-5-hydroxymethyl-2-methylpyrimidine diphosphate + 2-(2-Carboxy-4-methylthiazol-5-yl)ethyl phosphate => Thiamin monophosphate. 4-Amino-5-hydroxymethyl-2-methylpyrimidine diphosphate + 2-(2-Carboxy-4-methylthiazol-5-yl)ethyl phosphate <=> Thiamin monophosphate + Diphosphate + CO2 (R10712, EC 2.5.1.3). Catalysed by thiamine-phosphate pyrophosphorylase: C7Y71_002335, C7Y71_010855.
- Thiamin monophosphate => Thiamin diphosphate. ATP + Thiamin monophosphate <=> ADP + Thiamin diphosphate (R00617, EC 2.7.4.16). Catalysed by thiamine-monophosphate kinase: thiL (C7Y71_005120).
- Thiamin monophosphate => Thiamine. Thiamin monophosphate + H2O <=> Thiamine + Orthophosphate (R02135, EC 3.1.3.100). Catalysed by ribosome biogenesis GTPase / thiamine phosphate phosphatase: rsgA (C7Y71_008355).
- Thiamine => Thiamin diphosphate. ATP + Thiamine <=> AMP + Thiamin diphosphate (R00619, EC 2.7.6.2). Catalysed by thiamine pyrophosphokinase: C7Y71_003250.
- 4-Amino-5-hydroxymethyl-2-methylpyrimidine diphosphate + 4-Methyl-5-(2-phosphooxyethyl)thiazole => Thiamin monophosphate. 4-Amino-5-hydroxymethyl-2-methylpyrimidine diphosphate + 4-Methyl-5-(2-phosphooxyethyl)thiazole <=> Diphosphate + Thiamin monophosphate (R03223, EC 2.5.1.3). Catalysed by thiamine-phosphate pyrophosphorylase: C7Y71_002335, C7Y71_010855.
- Thiamin diphosphate => Thiamin monophosphate. Thiamin diphosphate + H2O <=> Thiamin monophosphate + Orthophosphate (R00615, EC 3.6.1.-). Catalysed by ribosome biogenesis GTPase / thiamine phosphate phosphatase: rsgA.
- Thiamin diphosphate => Thiamin triphosphate. Thiamin diphosphate + ADP <=> Thiamin triphosphate + AMP (R11319, EC 2.7.4.3). Catalysed by adenylate kinase: C7Y71_000480.
- D-Glyceraldehyde 3-phosphate + Pyruvate => 1-Deoxy-D-xylulose 5-phosphate. Pyruvate + D-Glyceraldehyde 3-phosphate <=> 1-Deoxy-D-xylulose 5-phosphate + CO2 (R05636, EC 2.2.1.7). Catalysed by 1-deoxy-D-xylulose-5-phosphate synthase: dxs (C7Y71_004165).
